EMBL GEMs Aquamicrobium aerolatum DSM 21857: Transport, Outer Membrane Porin
Organism: Aquamicrobium aerolatum DSM 21857
76 reactions and 5 genes.
The model file names no subsystems; reactions are grouped by the subsystem or pathway that their identifiers have in BiGG, VMH, KEGG or MetaCyc, so a group may be only a fragment of its pathway.

1. (R)-Propane-1,2-diol transport via diffusion (extracellular to periplasm) (12PPDRtex)
   (R)-Propane-1,2-diol [extracellular space] <=> (R)-Propane-1,2-diol [periplasm]

2. 23cAMP transport via diffusion (extracellular to periplasm) (23CAMPtex)
   2',3'-Cyclic AMP [extracellular space] <=> 2',3'-Cyclic AMP [periplasm]

3. 23cCMP transport via diffusion (extracellular to periplasm) (23CCMPtex)
   2',3'-Cyclic CMP [extracellular space] <=> 2',3'-Cyclic CMP [periplasm]

4. 23cGMP transport via diffusion (extracellular to periplasm) (23CGMPtex)
   2',3'-Cyclic GMP [extracellular space] <=> 2',3'-Cyclic GMP [periplasm]

5. 23cUMP transport via diffusion (extracellular to periplasm) (23CUMPtex)
   2',3'-Cyclic UMP [extracellular space] <=> 2',3'-Cyclic UMP [periplasm]

6. Acetate transport via diffusion (extracellular to periplasm) (ACtex)
   Acetate [extracellular space] <=> Acetate [periplasm]
   Genes: WP_091520135.1 or WP_091520936.1

7. Agmatine transport via diffusion (extracellular to periplasm) (AGMtex)
   Agmatine [extracellular space] <=> Agmatine [periplasm]

8. GlcNAc-anhMurNAc transport via diffusion (extracellular to periplasm) (ANHGMtex)
   N-Acetyl-D-glucosamine(anhydrous)N-Acetylmuramic acid [extracellular space] <=> N-Acetyl-D-glucosamine(anhydrous)N-Acetylmuramic acid [periplasm]

9. L-aspartate transport via diffusion (extracellular to periplasm) (ASPtex)
   L-Aspartate [extracellular space] <=> L-Aspartate [periplasm]

10. Butyrate transport via diffusion (extracellular to periplasm) (BUTtex)
   Butyrate (n-C4:0) [extracellular space] <=> Butyrate (n-C4:0) [periplasm]
   Genes: WP_091520135.1 or WP_091520936.1

11. Calcium (Ca+2) transport via diffusion (extracellular to periplasm) (CA2tex), EC 3.6.3.8
   Calcium [extracellular space] <=> Calcium [periplasm]
   Genes: WP_091520135.1 or WP_091520936.1

12. Cadmium (Cd+2) transport via diffusion (extracellular to periplasm) (CD2tex)
   Cadmium [extracellular space] <=> Cadmium [periplasm]
   Genes: WP_091520135.1 or WP_091520936.1

13. L-Cysteinylglycine transport via diffusion (extracellular to periplasm) (CGLYtex)
   Cys-Gly [extracellular space] <=> Cys-Gly [periplasm]

14. Choline transport via diffusion (extracellular to periplasm) (CHLtex)
   Choline [extracellular space] <=> Choline [periplasm]

15. Chloride (Cl-1) transport via diffusion (extracellular to periplasm) (CLtex)
   Chloride [extracellular space] <=> Chloride [periplasm]
   Genes: WP_091520135.1 or WP_091520936.1

16. CO2 transport via diffusion (extracellular to periplasm) (CO2tex)
   CO2 [extracellular space] <=> CO2 [periplasm]
   Genes: WP_091520135.1 or WP_091520936.1

17. Cobalt (Co+2) transport via diffusion (extracellular to periplasm) (COBALT2tex)
   Co2+ [extracellular space] <=> Co2+ [periplasm]
   Genes: WP_091520135.1 or WP_091520936.1

18. Copper (Cu+2) transport via diffusion (extracellular to periplasm) (CU2tex)
   Cu2+ [extracellular space] <=> Cu2+ [periplasm]
   Genes: WP_091520135.1 or WP_091520936.1

19. D-Alanine transport via diffusion (extracellular to periplasm) (DALAtex)
   D-Alanine [extracellular space] <=> D-Alanine [periplasm]

20. D-arabinose transport via diffusion (extracellular to periplasm) (DARBtex)
   D Arabinose [extracellular space] <=> D Arabinose [periplasm]
   Genes: WP_091524415.1

21. Decanoate transport via diffusion (extracellular to periplasm) (DCAtex)
   Decanoate (n-C10:0) [extracellular space] <=> Decanoate (n-C10:0) [periplasm]

22. Ethanesulfonate transport via diffusion (extracellular to periplasm) (ETHSO3tex)
   Ethanesulfonate [extracellular space] <=> Ethanesulfonate [periplasm]
   Genes: WP_091520135.1 or WP_091520936.1

23. Ethanol transport via diffusion (extracellular to periplasm) (ETOHtex)
   Ethanol [extracellular space] <=> Ethanol [periplasm]
   Genes: WP_091520135.1 or WP_091520936.1

24. Iron (II) transport via diffusion (extracellular to periplasm) (FE2tex)
   Fe2+ [extracellular space] <=> Fe2+ [periplasm]
   Genes: WP_091520135.1 or WP_091520936.1

25. Iron (III) transport via diffusion (extracellular to periplasm) (FE3tex)
   Fe3+ [extracellular space] <=> Fe3+ [periplasm]
   Genes: WP_091520135.1 or WP_091520936.1

26. Formate transport via diffusion (extracellular to periplasm) (FORtex)
   Formate [extracellular space] <=> Formate [periplasm]
   Genes: WP_091520135.1 or WP_091520936.1

27. Glycero-3-phosphocholine transport via diffusion (extracellular to periplasm) (G3PCtex)
   Sn-Glycero-3-phosphocholine [extracellular space] <=> Sn-Glycero-3-phosphocholine [periplasm]

28. Glycerophosphserine transport via diffusion (extracellular to periplasm) (G3PStex)
   Glycerophosphoserine [extracellular space] <=> Glycerophosphoserine [periplasm]

29. D-galacturonate transport via diffusion (extracellular to periplasm) (GALURtex)
   D-Galacturonate [extracellular space] <=> D-Galacturonate [periplasm]
   Genes: WP_091520135.1 or WP_091520936.1

30. D-gluconate transport via diffusion (extracellular to periplasm) (GLCNtex)
   D-Gluconate [extracellular space] <=> D-Gluconate [periplasm]

31. Glucose transport via diffusion (extracellular to periplasm) (GLCtex)
   D-Glucose [extracellular space] <=> D-Glucose [periplasm]

32. D-glucuronat transport via diffusion (extracellular to periplasm) (GLCURtex)
   D-Glucuronate [extracellular space] <=> D-Glucuronate [periplasm]
   Genes: WP_091520135.1 or WP_091520936.1

33. Glycine betaine transport via diffusion (extracellular to periplasm) (GLYBtex)
   Glycine betaine [extracellular space] <=> Glycine betaine [periplasm]

34. Glycerol-2-phosphate transport via diffusion (extracellular to periplasm) (GLYC2Ptex)
   Glycerol 2-phosphate [extracellular space] <=> Glycerol 2-phosphate [periplasm]

35. Glycolate transport via diffusion (extracellular to periplasm) (GLYCLTtex)
   Glycolate [extracellular space] <=> Glycolate [periplasm]

36. Glycerol transport via diffusion (extracellular to periplasm) (GLYCtex)
   Glycerol [extracellular space] <=> Glycerol [periplasm]
   Genes: WP_091520135.1 or WP_091520936.1

37. Glycine transport via diffusion (extracellular to periplasm) (GLYtex)
   Glycine [extracellular space] <=> Glycine [periplasm]

38. H2O transport via diffusion (extracellular to periplasm) (H2Otex)
   H2O [extracellular space] <=> H2O [periplasm]
   Genes: WP_091520135.1 or WP_091520936.1 or WP_091523552.1 (can also be spontaneous)

39. Hydrogen transport via diffusion (extracellular to periplasm) (H2tex)
   H2 [extracellular space] <=> H2 [periplasm]
   Genes: WP_091520135.1 or WP_091520936.1

40. Mercury (Hg+2) transport via diffusion (extracellular to periplasm) (HG2tex)
   Hg2+ [extracellular space] <=> Hg2+ [periplasm]

41. L-histidine transport via diffusion (extracellular to periplasm) (HIStex)
   L-Histidine [extracellular space] <=> L-Histidine [periplasm]

42. Proton transport via diffusion (extracellular to periplasm) (Htex)
   H+ [extracellular space] <=> H+ [periplasm]
   Genes: WP_091520135.1 or WP_091520936.1

43. Hexanoate transport via diffusion (extracellular to periplasm) (HXAtex)
   Hexanoate (n-C6:0) [extracellular space] <=> Hexanoate (n-C6:0) [periplasm]

44. Hypoxanthine transport via diffusion (extracellular to periplasm) (HYXNtex)
   Hypoxanthine [extracellular space] <=> Hypoxanthine [periplasm]
   Genes: WP_091520135.1 or WP_091520936.1

45. L-isoleucine transport via diffusion (extracellular to periplasm) (ILEtex)
   L-Isoleucine [extracellular space] <=> L-Isoleucine [periplasm]
   Genes: WP_091520135.1 or WP_091520936.1

46. Potassium transport via diffusion (extracellular to periplasm) (Ktex)
   Potassium [extracellular space] <=> Potassium [periplasm]
   Genes: WP_091520135.1 or WP_091520936.1

47. L-leucine transport via diffusion (extracellular to periplasm) (LEUtex)
   L-Leucine [extracellular space] <=> L-Leucine [periplasm]
   Genes: WP_091520135.1 or WP_091520936.1

48. L-lysine transport via diffusion (extracellular to periplasm) (LYStex)
   L-Lysine [extracellular space] <=> L-Lysine [periplasm]
   Genes: WP_091520135.1 or WP_091520936.1

49. Methanol transport via diffusion (extracellular to periplasm) (MEOHtex)
   Methanol [extracellular space] <=> Methanol [periplasm]
   Genes: WP_091520135.1 or WP_091520936.1

50. L-methionine transport via diffusion (extracellular to periplasm) (METtex)
   L-Methionine [extracellular space] <=> L-Methionine [periplasm]

51. Magnesium (Mg+2) transport via diffusion (extracellular to periplasm) (MG2tex)
   Magnesium [extracellular space] <=> Magnesium [periplasm]
   Genes: WP_091520135.1 or WP_091520936.1

52. Manganese (Mn+2) transport via diffusion (extracellular to periplasm) (MNtex)
   Mn2+ [extracellular space] <=> Mn2+ [periplasm]
   Genes: WP_091520135.1 or WP_091520936.1

53. Molybdate transport via diffusion (extracellular to periplasm) (MOBDtex)
   Molybdate [extracellular space] <=> Molybdate [periplasm]
   Genes: WP_091520135.1 or WP_091520936.1

54. Methanesulfonate transport via diffusion (extracellular to periplasm) (MSO3tex)
   Methanesulfonate [extracellular space] <=> Methanesulfonate [periplasm]
   Genes: WP_091520135.1 or WP_091520936.1

55. Sodium transport via diffusion (extracellular to periplasm) (NAtex)
   Sodium [extracellular space] <=> Sodium [periplasm]
   Genes: WP_091520135.1 or WP_091520936.1

56. Ammonia transport via diffusion (extracellular to periplasm) (NH4tex)
   Ammonium [extracellular space] <=> Ammonium [periplasm]
   Genes: WP_091520135.1 or WP_091520936.1 (can also be spontaneous)

57. Nickel transport via diffusion (extracellular to periplasm) (NI2tex)
   Nickel [extracellular space] <=> Nickel [periplasm]
   Genes: WP_091520135.1 or WP_091520936.1

58. Nitrite transport via diffusion (extracellular to periplasm) (NO2tex)
   Nitrite [extracellular space] <=> Nitrite [periplasm]
   Genes: WP_091520135.1 or WP_091520936.1

59. Nitrate transport via diffusion (extracellular to periplasm) (NO3tex)
   Nitrate [extracellular space] <=> Nitrate [periplasm]
   Genes: WP_091520135.1 or WP_091520936.1

60. Octanoate transport via diffusion (extracellular to periplasm) (OCTAtex)
   Octanoate (n-C8:0) [extracellular space] <=> Octanoate (n-C8:0) [periplasm]

61. Phenethylacetaldehyde transport via diffusion (extracellular to periplasm) (PACALDtex)
   Phenylacetaldehyde [extracellular space] <=> Phenylacetaldehyde [periplasm]

62. Phosphate transport via diffusion (extracellular to periplasm) (PItex)
   Phosphate [extracellular space] <=> Phosphate [periplasm]
   Genes: WP_091520135.1 or WP_091520936.1

63. Propionate transport via diffusion (PPAtex)
   Propionate (n-C3:0) [extracellular space] <=> Propionate (n-C3:0) [periplasm]
   Genes: WP_091520135.1 or WP_091520936.1

64. Phosphonate transport via diffusion (extracellular to periplasm) (PPTtex)
   Phosphonate [extracellular space] <=> Phosphonate [periplasm]

65. L-Prolinylglycine transport via diffusion (extracellular to periplasm) (PROGLYtex)
   L-Prolinylglycine [extracellular space] <=> L-Prolinylglycine [periplasm]

66. L-proline transport via diffusion (extracellular to periplasm) (PROtex)
   L-Proline [extracellular space] <=> L-Proline [periplasm]

67. Pyruvate transport via diffusion (extracellular to periplasm) (PYRtex)
   Pyruvate [extracellular space] <=> Pyruvate [periplasm]
   Genes: WP_091520135.1 or WP_091520936.1

68. Ribose transport via diffusion (extracellular to periplasm) (RIBtex)
   D-Ribose [extracellular space] <=> D-Ribose [periplasm]

69. Sulfate transport via diffusion (extracellular to periplasm) (SO4tex)
   Sulfate [extracellular space] <=> Sulfate [periplasm]
   Genes: WP_091520135.1 or WP_091520936.1

70. D-tartrate transport via diffusion (extracellular to periplasm) (TARTRDtex)
   D-tartrate [extracellular space] <=> D-tartrate [periplasm]

71. Taurine transport via diffusion (extracellular to periplasm) (TAURtex)
   Taurine [extracellular space] <=> Taurine [periplasm]
   Genes: WP_091520135.1 or WP_091520936.1

72. L-threonine transport via diffusion (extracellular to periplasm) (THRtex)
   L-Threonine [extracellular space] <=> L-Threonine [periplasm]

73. L-tyrosine transport via diffusion (extracellular to periplasm) (TYRtex)
   L-Tyrosine [extracellular space] <=> L-Tyrosine [periplasm]

74. Urea transport via diffusion (extracellular to periplasm) (UREAtex)
   Urea [extracellular space] <=> Urea [periplasm]
   Genes: WP_091523728.1

75. L-valine transport via diffusion (extracellular to periplasm) (VALtex)
   L-Valine [extracellular space] <=> L-Valine [periplasm]
   Genes: WP_091520135.1 or WP_091520936.1

76. Zinc (Zn+2) transport via diffusion (extracellular to periplasm) (Zn2tex)
   Zinc [extracellular space] <=> Zinc [periplasm]
   Genes: WP_091520135.1 or WP_091520936.1

Genes: WP_091520135.1, WP_091520936.1, WP_091524415.1, WP_091523552.1, WP_091523728.1